# Vesicle trafficking > endocytic trafficking > ESCRT-mediated sorting > ESCRT-III complex > component VPS32/SNF7

Organism: Brassica oleracea
Source: MapMan bin assignment (PLAZA 5.0)

Genes assigned to this bin (7):
- BolC4t22714H
- BolC7t40595H
- BolC7t46152H
- BolC4t22717H
- BolC1t00992H
- BolC7t42995H
- BolC9t54398H

Identifier: 22.4.1.3.2
Parent bin: Vesicle trafficking > endocytic trafficking > ESCRT-mediated sorting > ESCRT-III complex
